One subsystem of AGORA2 Bacteroides acidifaciens ERR2221211, a genome-scale metabolic model of Bacteroides acidifaciens ERR2221211, version 2.01: 15 reactions and 11 genes.

1. L-aspartate oxidase, EC 1.4.3.16
   L-aspartate + Water + O2 → Hydrogen peroxide + Ammonium + Oxaloacetate  (cytosol)
   Genes: ERR2221211.contigs.RAST.CDS.699
   MetaNetX MNXR81763

2. L-aspartate oxidase, EC 1.4.3.16
   L-aspartate + Fumarate → proton + Iminoaspartate + Succinate  (cytosol)

3. quinolinate synthase, EC 4.1.99.-
   Dihydroxyacetone phosphate + Iminoaspartate → 2 Water + hydrogenphosphate + quinolinate(2-)  (cytosol)
   Genes: ERR2221211.contigs.RAST.CDS.561
   MetaNetX MNXR84092

4. Nicotinate-Nucleotide Diphosphorylase (Carboxylating), EC 2.4.2.19
   2 proton + 5-Phospho-alpha-D-ribose 1-diphosphate + quinolinate(2-) → Carbon dioxide + Nicotinate D-ribonucleotide + Diphosphate  (cytosol)
   Genes: ERR2221211.contigs.RAST.CDS.2652
   Rhea 12736; KEGG R03348; MetaNetX MNXR101980

5. Nicotinate-Nucleotide Adenylyltransferase, EC 2.7.7.1, 2.7.7.18
   ATP + proton + Nicotinate D-ribonucleotide → Deamino-NAD+ + Diphosphate  (cytosol)
   Genes: ERR2221211.contigs.RAST.CDS.2316
   Rhea 22863; KEGG R03005; MetaNetX MNXR101978

6. NAD synthase (nh3), EC 6.3.1.5, 6.3.5.1
   ATP + Deamino-NAD+ + Ammonium → AMP + proton + Nicotinamide adenine dinucleotide + Diphosphate  (cytosol)
   Genes: ERR2221211.contigs.RAST.CDS.3908
   Rhea 21191; KEGG R00189; MetaNetX MNXR101897

7. NAD Synthase (Glutamine-Hydrolysing), EC 6.3.5.1
   ATP + Deamino-NAD+ + L-glutamine + Water → AMP + L-glutamate + proton + Nicotinamide adenine dinucleotide + Diphosphate  (cytosol)
   Genes: ERR2221211.contigs.RAST.CDS.3908
   Rhea 24387; KEGG R00257; MetaNetX MNXR97678

8. Nicotinate-nucleotide dimethylbenzimidazole phosphoribosyltransferase, EC 2.4.2.21
   5,6-Dimethylbenzimidazole + Nicotinate D-ribonucleotide → N1-(5-Phospho-alpha-D-ribosyl)-5,6-dimethylbenzimidazole + proton + Nicotinate  (cytosol)
   MetaNetX MNXR3837

9. NAPRTase, EC 2.4.2.11
   proton + Nicotinate + 5-Phospho-alpha-D-ribose 1-diphosphate → Nicotinate D-ribonucleotide + Diphosphate  (cytosol)
   Genes: ERR2221211.contigs.RAST.CDS.577
   MetaNetX MNXR101910

10. Nicotinate D-Ribonucleotide Phosphohydrolase, EC 3.1.3.-, 3.1.3.5
   Water + Nicotinate D-ribonucleotide → Nicotinate D-ribonucleoside + hydrogenphosphate  (cytosol)
   Genes: ERR2221211.contigs.RAST.CDS.318 or ERR2221211.contigs.RAST.CDS.319
   Rhea 30938; KEGG R03346; MetaNetX MNXR102027

11. nucleotide phosphatase, EC 2.4.2.1
   proton + Nicotinate + alpha-D-Ribose 1-phosphate ⇌ Nicotinate D-ribonucleoside + hydrogenphosphate  (cytosol)
   Genes: ERR2221211.contigs.RAST.CDS.3729 or ERR2221211.contigs.RAST.CDS.4488
   MetaNetX MNXR3856

12. L-aspartate oxidase, EC 1.4.3.16
   L-aspartate + O2 → Hydrogen peroxide + proton + Iminoaspartate  (cytosol)
   Genes: ERR2221211.contigs.RAST.CDS.699
   MetaNetX MNXR81767

13. NAD Kinase, EC 2.7.1.23
   ATP + Nicotinamide adenine dinucleotide → ADP + proton + Nicotinamide adenine dinucleotide phosphate  (cytosol)
   Genes: ERR2221211.contigs.RAST.CDS.764
   Rhea 18632; KEGG R00104; MetaNetX MNXR101882

14. NAD kinase (dTTP), EC 2.7.1.23
   dTTP + Nicotinamide adenine dinucleotide → dTDP + proton + Nicotinamide adenine dinucleotide phosphate  (cytosol)
   Genes: ERR2221211.contigs.RAST.CDS.764
   MetaNetX MNXR94325

15. Purine-Nucleoside Phosphorylase, EC 2.4.2.-, 2.4.2.1
   hydrogenphosphate + N-Ribosylnicotinamide ⇌ proton + Nicotinamide + alpha-D-Ribose 1-phosphate  (cytosol)
   Genes: ERR2221211.contigs.RAST.CDS.4488 or ERR2221211.contigs.RAST.CDS.3729
   KEGG R02294; MetaNetX MNXR103048

Genes: ERR2221211.contigs.RAST.CDS.699, ERR2221211.contigs.RAST.CDS.764, ERR2221211.contigs.RAST.CDS.3908, ERR2221211.contigs.RAST.CDS.577, ERR2221211.contigs.RAST.CDS.2316, ERR2221211.contigs.RAST.CDS.2652, ERR2221211.contigs.RAST.CDS.3729, ERR2221211.contigs.RAST.CDS.4488, ERR2221211.contigs.RAST.CDS.318, ERR2221211.contigs.RAST.CDS.319, ERR2221211.contigs.RAST.CDS.561

Subsystem: NAD metabolism